UMP biosynthesis via de novo pathway in Crinalium epipsammum PCC 9333

Class: Pyrimidine metabolism. Proteins placed by automatic annotation (unreviewed entries).

Sub-pathway: (S)-dihydroorotate from bicarbonate
Step 1 of 3: carbamoyl-phosphate synthase (glutamine-hydrolyzing) (EC 6.3.5.5); glutaminase (EC 3.5.1.2). Genes: carA (Cri9333_3133, K9W173)
  hydrogencarbonate + L-glutamine + 2 ATP + H2O = carbamoyl phosphate + L-glutamate + 2 ADP + phosphate + 2 H(+) [RHEA:18633]
  L-glutamine + H2O = L-glutamate + NH4(+) [RHEA:15889]
Step 1 of 3: carbamoyl-phosphate synthase (glutamine-hydrolyzing) (EC 6.3.5.5); carbamoyl-phosphate synthase (ammonia) (EC 6.3.4.16). Genes: carB (Cri9333_4554, K9W6A3)
  hydrogencarbonate + L-glutamine + 2 ATP + H2O = carbamoyl phosphate + L-glutamate + 2 ADP + phosphate + 2 H(+) [RHEA:18633]
  hydrogencarbonate + NH4(+) + 2 ATP = carbamoyl phosphate + 2 ADP + phosphate + 2 H(+) [RHEA:18029]
Step 2 of 3: aspartate carbamoyltransferase (EC 2.1.3.2). Genes: pyrB (Cri9333_1033, K9VWR7)
  carbamoyl phosphate + L-aspartate = N-carbamoyl-L-aspartate + phosphate + H(+) [RHEA:20013]
Step 3 of 3: dihydroorotase (EC 3.5.2.3). Genes: pyrC (Cri9333_0738, K9VW02)
  (S)-dihydroorotate + H2O = N-carbamoyl-L-aspartate + H(+) [RHEA:24296]

Sub-pathway: orotate from (S)-dihydroorotate (quinone route)
Step 1 of 1: dihydroorotate dehydrogenase (quinone) (EC 1.3.5.2). Genes: pyrD (Cri9333_2525, K9VZI3)
  (S)-dihydroorotate + a quinone = orotate + a quinol [RHEA:30187]

Sub-pathway: UMP from orotate
Step 1 of 2: orotate phosphoribosyltransferase (EC 2.4.2.10). Genes: pyrE (Cri9333_4434, K9W640)
  orotidine 5'-phosphate + diphosphate = orotate + 5-phospho-alpha-D-ribose 1-diphosphate [RHEA:10380]
Step 2 of 2: orotidine-5'-phosphate decarboxylase (EC 4.1.1.23). Genes: pyrF (Cri9333_0864, K9VUZ5)
  orotidine 5'-phosphate + H(+) = UMP + CO2 [RHEA:11596]
Step 2 of 2: orotidine-5'-phosphate decarboxylase (EC 4.1.1.23); orotate phosphoribosyltransferase (EC 2.4.2.10). Genes: pyrE (Cri9333_1665, K9VWU1)
  orotidine 5'-phosphate + H(+) = UMP + CO2 [RHEA:11596]
  orotidine 5'-phosphate + diphosphate = orotate + 5-phospho-alpha-D-ribose 1-diphosphate [RHEA:10380]
